ecModel_batch_improved (Yeast-Species-GEMs, ec_Naumovozyma_castellii_GEM): Glycolysis
Organism: Naumovozyma castellii
132 reactions and 54 genes.

- 3-methyl-2-oxobutanoate + H+ → CO2 + isobutyraldehyde in the cytoplasm. 3-methyl-2-oxobutanoate decarboxylase (EC 4.1.1.-, 4.1.1.1, 4.1.1.43, 4.1.1.74), encoded by G0VDV7_NAUCC or G0VDV7_NAUCC or NCAS0A14240 or Naumovozyma_castellii@Seq_4084 or G0V666_NAUCC.
- H+ + isobutyraldehyde + NADPH → isobutanol + NADP(+) in the cytoplasm. aldehyde dehydrogenase (isobutyl alcohol, NADP) (EC 1.1.1.2), encoded by NCAS0C03020 or NCAS0D01220.
- acetaldehyde + H2O + NADP(+) → acetate + 2 H+ + NADPH in the cytoplasm. aldehyde dehydrogenase (acetaldehyde, NADP) (EC 1.2.1.4), encoded by G0VCK2_NAUCC or G0VJM5_NAUCC or G0VFZ0_NAUCC.
- acetate + ATP + CoA → pmet_r_0112 in the cytoplasm. acetyl-CoA synthetase (arm), encoded by G0V773_NAUCC or NCAS0C03040 or NCAS0B03240.
- pmet_r_0112 + 4.1708e-06 prot_G0V773 → acetyl-CoA + AMP + diphosphate in the cytoplasm. acetyl-CoA synthetase (No1), encoded by G0V773_NAUCC.
- pmet_r_0112 + 4.1708e-06 prot_G0VCT4 → acetyl-CoA + AMP + diphosphate in the cytoplasm. acetyl-CoA synthetase (No2), encoded by NCAS0C03040.
- pmet_r_0112 + 4.1708e-06 prot_G0VBT2 → acetyl-CoA + AMP + diphosphate in the cytoplasm. acetyl-CoA synthetase (No3), encoded by NCAS0B03240.
- H2O + indol-3-ylacetaldehyde + NADP(+) → 2 H+ + indole-3-acetate + NADPH in the cytoplasm. aldehyde dehydrogenase (indole-3-acetaldehyde, NADP) (EC 1.2.1.4), encoded by G0VCK2_NAUCC or G0VJM5_NAUCC or G0VFZ0_NAUCC.
- H+ + isobutyraldehyde + NADH → pmet_r_0182 in the cytoplasm. aldehyde dehydrogenase (isobutyl alcohol, NAD) (arm), encoded by G0V924_NAUCC or G0VK69_NAUCC or G0V788_NAUCC or G0VK69_NAUCC.
- 8.0515e-06 prot_G0V924 + pmet_r_0182 → isobutanol + NAD in the cytoplasm. aldehyde dehydrogenase (isobutyl alcohol, NAD) (No1), encoded by G0V924_NAUCC.
- 8.0515e-06 prot_G0VK69 + pmet_r_0182 → isobutanol + NAD in the cytoplasm. aldehyde dehydrogenase (isobutyl alcohol, NAD) (No2), encoded by G0VK69_NAUCC.
- 8.0515e-06 prot_G0V788 + pmet_r_0182 → isobutanol + NAD in the cytoplasm. aldehyde dehydrogenase (isobutyl alcohol, NAD) (No3), encoded by G0V788_NAUCC.
- (S)-3-methyl-2-oxopentanoate + H+ → 2-methylbutanal + CO2 in the cytoplasm. 3-methyl-2-oxopentanoate decarboxylase (EC 4.1.1.-, 4.1.1.1, 4.1.1.43, 4.1.1.74), encoded by G0VDV7_NAUCC or G0VDV7_NAUCC or NCAS0A14240 or Naumovozyma_castellii@Seq_4084 or G0V666_NAUCC.
- 2-methylbutanal + H+ + NADPH → 2-methylbutanol + NADP(+) in the cytoplasm. aldehyde dehydrogenase (2-methylbutanol, NADP) (EC 1.1.1.-, 1.1.1.2), encoded by NCAS0C03020 or NCAS0D01220 or G0VJ37_NAUCC.
- 2-methylbutanal + H+ + NADH → pmet_r_0166 in the cytoplasm. aldehyde dehydrogenase (2-methylbutanol, NAD) (arm), encoded by G0V924_NAUCC or G0VK69_NAUCC or G0V788_NAUCC or G0VK69_NAUCC.
- pmet_r_0166 + 8.0515e-06 prot_G0V924 → 2-methylbutanol + NAD in the cytoplasm. aldehyde dehydrogenase (2-methylbutanol, NAD) (No1), encoded by G0V924_NAUCC.
- pmet_r_0166 + 8.0515e-06 prot_G0VK69 → 2-methylbutanol + NAD in the cytoplasm. aldehyde dehydrogenase (2-methylbutanol, NAD) (No2), encoded by G0VK69_NAUCC.
- pmet_r_0166 + 8.0515e-06 prot_G0V788 → 2-methylbutanol + NAD in the cytoplasm. aldehyde dehydrogenase (2-methylbutanol, NAD) (No3), encoded by G0V788_NAUCC.
- 4-methyl-2-oxopentanoate + H+ → 3-methylbutanal + CO2 in the cytoplasm. 4-methyl-2-oxopentanoate decarboxylase (EC 4.1.1.-), encoded by G0VDV7_NAUCC or G0VDV7_NAUCC or NCAS0A14240 or Naumovozyma_castellii@Seq_4084 or G0V666_NAUCC.
- 3-methylbutanal + H+ + NADPH → isoamylol + NADP(+) in the cytoplasm. aldehyde dehydrogenase (isoamyl alcohol, NADP) (EC 1.1.1.2), encoded by NCAS0C03020 or NCAS0D01220.
- 3-methylbutanal + H+ + NADH → pmet_r_0179 in the cytoplasm. aldehyde dehydrogenase (isoamyl alcohol, NAD) (arm), encoded by G0V924_NAUCC or G0VK69_NAUCC or G0V788_NAUCC or G0VK69_NAUCC.
- 8.0515e-06 prot_G0V924 + pmet_r_0179 → isoamylol + NAD in the cytoplasm. aldehyde dehydrogenase (isoamyl alcohol, NAD) (No1), encoded by G0V924_NAUCC.
- 8.0515e-06 prot_G0VK69 + pmet_r_0179 → isoamylol + NAD in the cytoplasm. aldehyde dehydrogenase (isoamyl alcohol, NAD) (No2), encoded by G0VK69_NAUCC.
- 8.0515e-06 prot_G0V788 + pmet_r_0179 → isoamylol + NAD in the cytoplasm. aldehyde dehydrogenase (isoamyl alcohol, NAD) (No3), encoded by G0V788_NAUCC.
- acetaldehyde + H+ + NADH → ethanol + NAD in the mitochondrion. mitochondrial alcohol dehydrogenase (EC 1.1.1.1), encoded by G0VK69_NAUCC or G0V788_NAUCC or G0VK69_NAUCC.
- 2-methylbutanal + H+ + NADH → 2-methylbutanol + NAD in the mitochondrion. aldehyde dehydrogenase (2-methylbutanol, NAD) (EC 1.1.1.1), encoded by G0VK69_NAUCC or G0V788_NAUCC or G0VK69_NAUCC.
- H+ + NADH + phenylacetaldehyde → 2-phenylethanol + NAD in the mitochondrion. aldehyde dehydrogenase (2-phenylethanol, NAD) (EC 1.1.1.1), encoded by G0VK69_NAUCC or G0V788_NAUCC or G0VK69_NAUCC.
- H+ + NADPH + phenylacetaldehyde → 2-phenylethanol + NADP(+) in the cytoplasm. aldehyde dehydrogenase (2-phenylethanol, NADP) (EC 1.1.1.2), encoded by NCAS0C03020 or NCAS0D01220.
- 3-aminopropanal + H2O + NAD → beta-alanine + 2 H+ + NADH in the cytoplasm. aldehyde dehydrogenase (3-aminopropanal, NAD) (EC 1.2.1.3), encoded by G0VGL4_NAUCC or G0VDN2_NAUCC.
- acetaldehyde + H2O + NAD → acetate + 2 H+ + NADH in the mitochondrion. aldehyde dehydrogenase (acetylaldehyde, NAD) (EC 1.2.1.5), encoded by G0VCK2_NAUCC or G0VJM5_NAUCC or G0VFZ0_NAUCC.
- acetate + ATP + CoA → pmet_r_0113 in the mitochondrion. acetyl-CoA synthetase (arm), encoded by G0V773_NAUCC or NCAS0C03040 or NCAS0B03240.
- 4.1708e-06 prot_G0V773 [cytoplasm] + pmet_r_0113 [mitochondrion] → acetyl-CoA [mitochondrion] + AMP [mitochondrion] + diphosphate [mitochondrion]. acetyl-CoA synthetase (No1), encoded by G0V773_NAUCC.
- 4.1708e-06 prot_G0VCT4 [cytoplasm] + pmet_r_0113 [mitochondrion] → acetyl-CoA [mitochondrion] + AMP [mitochondrion] + diphosphate [mitochondrion]. acetyl-CoA synthetase (No2), encoded by NCAS0C03040.
- 4.1708e-06 prot_G0VBT2 [cytoplasm] + pmet_r_0113 [mitochondrion] → acetyl-CoA [mitochondrion] + AMP [mitochondrion] + diphosphate [mitochondrion]. acetyl-CoA synthetase (No3), encoded by NCAS0B03240.
- acetaldehyde + H2O + NADP(+) → acetate + 2 H+ + NADPH in the mitochondrion. aldehyde dehydrogenase (acetylaldehyde, NADP) (EC 1.2.1.5), encoded by G0VCK2_NAUCC or G0VJM5_NAUCC or G0VFZ0_NAUCC.
- H2O + indol-3-ylacetaldehyde + NAD → 2 H+ + indole-3-acetate + NADH in the mitochondrion. aldehyde dehydrogenase (indole-3-acetaldehyde, NAD) (EC 1.2.1.5), encoded by G0VCK2_NAUCC or G0VJM5_NAUCC or G0VFZ0_NAUCC.
- H2O + indol-3-ylacetaldehyde + NADP(+) → 2 H+ + indole-3-acetate + NADPH in the mitochondrion. aldehyde dehydrogenase (indole-3-acetaldehyde, NADP) (EC 1.2.1.5), encoded by G0VCK2_NAUCC or G0VJM5_NAUCC or G0VFZ0_NAUCC.
- 3-methylbutanal + H+ + NADH → isoamylol + NAD in the mitochondrion. aldehyde dehydrogenase (isoamyl alcohol, NAD) (EC 1.1.1.1), encoded by G0VK69_NAUCC or G0V788_NAUCC or G0VK69_NAUCC.
- H+ + isobutyraldehyde + NADH → isobutanol + NAD in the mitochondrion. aldehyde dehydrogenase (isobutyl alcohol, NAD) (EC 1.1.1.1), encoded by G0VK69_NAUCC or G0V788_NAUCC or G0VK69_NAUCC.
- H2O + NAD + phenylacetaldehyde → 2 H+ + NADH + phenylacetic acid in the cytoplasm. aldehyde dehydrogenase (phenylacetaldehyde, NAD) (EC 1.2.1.3), encoded by G0VDN2_NAUCC.
- H+ + indol-3-ylacetaldehyde + NADH → NAD + tryptophol in the mitochondrion. aldehyde dehydrogenase (tryptophol, NAD) (EC 1.1.1.1), encoded by G0VK69_NAUCC or G0V788_NAUCC or G0VK69_NAUCC.
- 4-aminobutanal + H2O + NAD → gamma-aminobutyrate + 2 H+ + NADH in the mitochondrion. Aminobutyraldehyde dehydrogenase (EC 1.2.1.5), encoded by G0VCK2_NAUCC or G0VJM5_NAUCC or G0VFZ0_NAUCC.
- H+ + indole-3-pyruvate → CO2 + indol-3-ylacetaldehyde in the cytoplasm. indole-3-pyruvate decarboxylase (EC 4.1.1.-, 4.1.1.1, 4.1.1.43, 4.1.1.74), encoded by G0VDV7_NAUCC or G0VDV7_NAUCC or NCAS0A14240 or Naumovozyma_castellii@Seq_4084 or G0V666_NAUCC.
- H+ + indol-3-ylacetaldehyde + NADH → pmet_r_0186 in the cytoplasm. aldehyde dehydrogenase (tryptophol, NAD) (arm), encoded by G0V924_NAUCC or G0VK69_NAUCC or G0V788_NAUCC or G0VK69_NAUCC.
- 8.0515e-06 prot_G0V924 + pmet_r_0186 → NAD + tryptophol in the cytoplasm. aldehyde dehydrogenase (tryptophol, NAD) (No1), encoded by G0V924_NAUCC.
- 8.0515e-06 prot_G0VK69 + pmet_r_0186 → NAD + tryptophol in the cytoplasm. aldehyde dehydrogenase (tryptophol, NAD) (No2), encoded by G0VK69_NAUCC.
- 8.0515e-06 prot_G0V788 + pmet_r_0186 → NAD + tryptophol in the cytoplasm. aldehyde dehydrogenase (tryptophol, NAD) (No3), encoded by G0V788_NAUCC.
- ATP + oxaloacetate → ADP + CO2 + phosphoenolpyruvate in the cytoplasm. phosphoenolpyruvate carboxykinase (EC 4.1.1.49), encoded by G0V5Y5_NAUCC.
- H2O + phosphoenolpyruvate → 2-phospho-D-glyceric acid in the cytoplasm. enolase (reversible) (EC 4.2.1.11), encoded by NCAS0C05630 or G0VDS4_NAUCC.
- 2-phospho-D-glyceric acid → H2O + phosphoenolpyruvate in the cytoplasm. enolase (EC 4.2.1.11), encoded by NCAS0C05630 or G0VDS4_NAUCC.
- ADP + H+ + phosphoenolpyruvate → pmet_r_0962 in the cytoplasm. pyruvate kinase (arm), encoded by KPYK_NAUCC or NCAS0E02380.
- pmet_r_0962 + 1.1973e-06 prot_Q875Z9 → ATP + pyruvate in the cytoplasm. pyruvate kinase (No1), encoded by KPYK_NAUCC.
- H+ + pyruvate → acetaldehyde + CO2 in the cytoplasm. pyruvate decarboxylase (EC 4.1.1.-, 4.1.1.1, 4.1.1.43, 4.1.1.74), encoded by G0VDV7_NAUCC or G0VDV7_NAUCC or NCAS0A14240 or Naumovozyma_castellii@Seq_4084 or G0V666_NAUCC.
- 2 acetaldehyde → (R)-acetoin in the cytoplasm. acetaldehyde condensation (EC 4.1.1.-, 4.1.1.1, 4.1.1.43, 4.1.1.74), encoded by G0VDV7_NAUCC or G0VDV7_NAUCC or NCAS0A14240 or Naumovozyma_castellii@Seq_4084 or G0V666_NAUCC.
- acetaldehyde + H+ + pyruvate → (R)-acetoin + CO2 in the cytoplasm. pyruvate decarboxylase (acetoin-forming) (EC 4.1.1.-, 4.1.1.1, 4.1.1.43, 4.1.1.74), encoded by G0VDV7_NAUCC or G0VDV7_NAUCC or NCAS0A14240 or Naumovozyma_castellii@Seq_4084 or G0V666_NAUCC.
- acetaldehyde + H+ + NADH → ethanol + NAD in the cytoplasm. alcohol dehydrogenase, (acetaldehyde to ethanol) (EC 1.1.1.1), encoded by G0VK69_NAUCC or G0V788_NAUCC or G0VK69_NAUCC.
- ethanol + NAD → acetaldehyde + H+ + NADH in the cytoplasm. alcohol dehydrogenase (ethanol to acetaldehyde) (EC 1.1.1.1), encoded by G0VK69_NAUCC or G0V788_NAUCC or G0VK69_NAUCC.
- acetaldehyde + H2O + NAD → acetate + H+ + NADH in the cytoplasm. acetaldehyde dehydrogenase (EC 1.2.1.3), encoded by G0VCK2_NAUCC or G0VGL4_NAUCC or G0VJM5_NAUCC or G0VFZ0_NAUCC or G0VDN2_NAUCC.
- pmet_r_0962 + 1.1973e-06 prot_G0VFP1 → ATP + pyruvate in the cytoplasm. pyruvate kinase (No2), encoded by NCAS0E02380.
- 2-phospho-D-glyceric acid → pmet_r_0893_REV in the cytoplasm. phosphoglycerate mutase (reversible) (arm), encoded by G0VB23_NAUCC or G0VGV0_NAUCC.
- 5.2411e-07 prot_G0VB23 + pmet_r_0893_REV → 3-phosphonato-D-glycerate(3-) in the cytoplasm. phosphoglycerate mutase (reversible) (No1), encoded by G0VB23_NAUCC.
- 3-phosphonato-D-glycerate(3-) → pmet_r_0893 in the cytoplasm. phosphoglycerate mutase (arm), encoded by G0VB23_NAUCC or G0VGV0_NAUCC.
- pmet_r_0893 + 5.2411e-07 prot_G0VB23 → 2-phospho-D-glyceric acid in the cytoplasm. phosphoglycerate mutase (No1), encoded by G0VB23_NAUCC.
- 5.2411e-07 prot_G0VGV0 + pmet_r_0893 → 2-phospho-D-glyceric acid in the cytoplasm. phosphoglycerate mutase (No2), encoded by G0VGV0_NAUCC.
- 3-phosphonato-D-glycerate(3-) + ATP + 7.8468e-07 prot_G0VIH0 → 1,3-bisphospho-D-glycerate + ADP in the cytoplasm. phosphoglycerate kinase (reversible) (No1), encoded by NCAS0G03180.
- 1,3-bisphospho-D-glycerate + 5.2411e-07 prot_G0VGV0 → 2,3-bisphospho-D-glyceric acid + H+ in the cytoplasm. diphosphoglyceromutase (No1), encoded by G0VGV0_NAUCC.
- 2,3-bisphospho-D-glyceric acid + H+ + 5.2411e-07 prot_G0VGV0 → 1,3-bisphospho-D-glycerate in the cytoplasm. diphosphoglyceromutase (reversible) (No1), encoded by G0VGV0_NAUCC.
- 1,3-bisphospho-D-glycerate + ADP + 2.8842e-07 prot_G0VIH0 → 3-phosphonato-D-glycerate(3-) + ATP in the cytoplasm. phosphoglycerate kinase (No1), encoded by NCAS0G03180.
- 1,3-bisphospho-D-glycerate + H+ + NADH → pmet_r_0486_REV in the cytoplasm. glyceraldehyde-3-phosphate dehydrogenase (reversible) (arm), encoded by G0VDX5_NAUCC or G0VDX5_NAUCC or G0VDX5_NAUCC or NCAS0F04110.
- 3.7742e-06 prot_G0VDX5 + pmet_r_0486_REV → glyceraldehyde 3-phosphate + NAD + phosphate in the cytoplasm. glyceraldehyde-3-phosphate dehydrogenase (reversible) (No1), encoded by G0VDX5_NAUCC.
- glyceraldehyde 3-phosphate + NAD + phosphate → pmet_r_0486 in the cytoplasm. glyceraldehyde-3-phosphate dehydrogenase (arm), encoded by G0VDX5_NAUCC or G0VDX5_NAUCC or G0VDX5_NAUCC or NCAS0F04110.
- pmet_r_0486 + 9.5785e-06 prot_G0VDX5 → 1,3-bisphospho-D-glycerate + H+ + NADH in the cytoplasm. glyceraldehyde-3-phosphate dehydrogenase (No1), encoded by G0VDX5_NAUCC.
- pmet_r_0486 + 9.5785e-06 prot_G0VHC2 → 1,3-bisphospho-D-glycerate + H+ + NADH in the cytoplasm. glyceraldehyde-3-phosphate dehydrogenase (No2), encoded by G0VDX5_NAUCC.
- dihydroxyacetone phosphate + glyceraldehyde 3-phosphate + 0.13889 prot_G0VJC3 → D-fructose 1,6-bisphosphate in the cytoplasm. fructose-bisphosphate aldolase (reversible) (No1), encoded by G0VJC3_NAUCC.
- D-fructose 1,6-bisphosphate + H2O → D-fructose 6-phosphate + phosphate in the cytoplasm. fructose-bisphosphatase (EC 3.1.3.11), encoded by G0VKS4_NAUCC.
- ATP + D-fructose 6-phosphate → pmet_r_0886 in the cytoplasm. phosphofructokinase (arm), encoded by G0VGB3_NAUCC or G0VEM6_NAUCC.
- pmet_r_0886 + 7.7809e-07 prot_G0VGB3 → ADP + D-fructose 1,6-bisphosphate + H+ in the cytoplasm. phosphofructokinase (No1), encoded by G0VGB3_NAUCC.
- D-fructose 1,6-bisphosphate + 4.3066e-06 prot_G0VJC3 → dihydroxyacetone phosphate + glyceraldehyde 3-phosphate in the cytoplasm. fructose-bisphosphate aldolase (No1), encoded by G0VJC3_NAUCC.
- dihydroxyacetone phosphate + 5.5556e-07 prot_G0V834 → glyceraldehyde 3-phosphate in the cytoplasm. triose-phosphate isomerase (No1), encoded by G0V834_NAUCC.
- glyceraldehyde 3-phosphate + 1.6633e-08 prot_G0V834 → dihydroxyacetone phosphate in the cytoplasm. triose-phosphate isomerase (reversible) (No1), encoded by G0V834_NAUCC.
- D-glyceraldehyde + dihydroxyacetone phosphate + 0.13889 prot_G0VJC3 → D-fructose 1-phosphate in the cytoplasm. D-fructose 1-phosphate D-glyceraldehyde-3-phosphate-lyase (reversible) (No1), encoded by G0VJC3_NAUCC.
- D-fructose 1-phosphate + 4.5687e-05 prot_G0VJC3 → D-glyceraldehyde + dihydroxyacetone phosphate in the cytoplasm. D-fructose 1-phosphate D-glyceraldehyde-3-phosphate-lyase (No1), encoded by G0VJC3_NAUCC.
- D-erythrose 4-phosphate + dihydroxyacetone phosphate + 0.13889 prot_G0VJC3 → sedoheptulose 1,7-bisphosphate in the cytoplasm. sedoheptulose 1,7-bisphosphate D-glyceraldehyde-3-phosphate-lyase (reversible) (No1), encoded by G0VJC3_NAUCC.
- sedoheptulose 1,7-bisphosphate → phosphate + sedoheptulose 7-phosphate in the cytoplasm. sedoheptulose bisphosphatase (EC 3.1.3.37), encoded by G0VAE6_NAUCC.
- ATP + sedoheptulose 7-phosphate → pmet_r_0887 in the cytoplasm. phosphofructokinase (s7p) (arm), encoded by G0VGB3_NAUCC or G0VEM6_NAUCC.
- 7.7809e-07 prot_G0VGB3 + pmet_r_0887 → ADP + H+ + sedoheptulose 1,7-bisphosphate in the cytoplasm. phosphofructokinase (s7p) (No1), encoded by G0VGB3_NAUCC.
- sedoheptulose 1,7-bisphosphate + 0.092593 prot_G0VJC3 → D-erythrose 4-phosphate + dihydroxyacetone phosphate in the cytoplasm. sedoheptulose 1,7-bisphosphate D-glyceraldehyde-3-phosphate-lyase (No1), encoded by G0VJC3_NAUCC.
- 7.7809e-07 prot_G0VEM6 + pmet_r_0887 → ADP + H+ + sedoheptulose 1,7-bisphosphate in the cytoplasm. phosphofructokinase (s7p) (No2), encoded by G0VEM6_NAUCC.
- pmet_r_0886 + 7.7809e-07 prot_G0VEM6 → ADP + D-fructose 1,6-bisphosphate + H+ in the cytoplasm. phosphofructokinase (No2), encoded by G0VEM6_NAUCC.
- D-fructose 6-phosphate + 4.2735e-07 prot_G0VBH6 → D-glucose 6-phosphate in the cytoplasm. glucose-6-phosphate isomerase (reversible) (No1), encoded by G0VBH6_NAUCC.
- D-glucose 6-phosphate → D-glucose 1-phosphate in the cytoplasm. phosphoglucomutase (EC 5.4.2.2), encoded by G0VGL0_NAUCC or G0V6A1_NAUCC.
- D-glucose 1-phosphate → D-glucose 6-phosphate in the cytoplasm. phosphoglucomutase (reversible) (EC 5.4.2.2), encoded by G0VGL0_NAUCC or G0V6A1_NAUCC.
- D-glucose 6-phosphate + 2.7778e-07 prot_G0VBH6 → D-fructose 6-phosphate in the cytoplasm. glucose-6-phosphate isomerase (No1), encoded by G0VBH6_NAUCC.
- 3.7742e-06 prot_G0VHC2 + pmet_r_0486_REV → glyceraldehyde 3-phosphate + NAD + phosphate in the cytoplasm. glyceraldehyde-3-phosphate dehydrogenase (reversible) (No2), encoded by G0VDX5_NAUCC.
- 5.2411e-07 prot_G0VGV0 + pmet_r_0893_REV → 3-phosphonato-D-glycerate(3-) in the cytoplasm. phosphoglycerate mutase (reversible) (No2), encoded by G0VGV0_NAUCC.
- acetate + ATP + CoA → pmet_r_0114 in the nucleus. acetyl-CoA synthetase nuclear (arm), encoded by G0V773_NAUCC or NCAS0C03040 or NCAS0B03240.
- 4.1708e-06 prot_G0V773 [cytoplasm] + pmet_r_0114 [nucleus] → acetyl-CoA [nucleus] + AMP [nucleus] + diphosphate [nucleus]. acetyl-CoA synthetase nuclear (No1), encoded by G0V773_NAUCC.
- 4.1708e-06 prot_G0VCT4 [cytoplasm] + pmet_r_0114 [nucleus] → acetyl-CoA [nucleus] + AMP [nucleus] + diphosphate [nucleus]. acetyl-CoA synthetase nuclear (No2), encoded by NCAS0C03040.
- 4.1708e-06 prot_G0VBT2 [cytoplasm] + pmet_r_0114 [nucleus] → acetyl-CoA [nucleus] + AMP [nucleus] + diphosphate [nucleus]. acetyl-CoA synthetase nuclear (No3), encoded by NCAS0B03240.
- H+ + NADH + phenylacetaldehyde → pmet_r_0169 in the cytoplasm. aldehyde dehydrogenase (2-phenylethanol, NAD) (arm), encoded by G0V924_NAUCC or G0VK69_NAUCC or G0V788_NAUCC or G0VK69_NAUCC.
- 8.0515e-06 prot_G0V924 + pmet_r_0169 → 2-phenylethanol + NAD in the cytoplasm. aldehyde dehydrogenase (2-phenylethanol, NAD) (No1), encoded by G0V924_NAUCC.
- 8.0515e-06 prot_G0VK69 + pmet_r_0169 → 2-phenylethanol + NAD in the cytoplasm. aldehyde dehydrogenase (2-phenylethanol, NAD) (No2), encoded by G0VK69_NAUCC.
- 8.0515e-06 prot_G0V788 + pmet_r_0169 → 2-phenylethanol + NAD in the cytoplasm. aldehyde dehydrogenase (2-phenylethanol, NAD) (No3), encoded by G0V788_NAUCC.
- formaldehyde + glutathione + NAD + 3.1458e-06 prot_G0V924 → H+ + NADH + S-formylglutathione in the cytoplasm. formaldehyde dehydrogenase (No1), encoded by G0V924_NAUCC.
- L-glycine [mitochondrion] + NAD [mitochondrion] + THF [mitochondrion] + 3.0899e-07 prot_G0V763 [cytoplasm] + 3.0899e-07 prot_G0V801 [cytoplasm] + 3.0899e-07 prot_G0VEH3 [cytoplasm] + 3.0899e-07 prot_G0VKJ3 [cytoplasm] → 5,10-methylenetetrahydrofolate [mitochondrion] + ammonium [mitochondrion] + CO2 [mitochondrion] + NADH [mitochondrion]. glycine cleavage system (No1), encoded by G0V763_NAUCC and G0V801_NAUCC and NCAS0J00500 and G0VEH3_NAUCC.
- ATP + D-fructose → pmet_r_0533 in the cytoplasm. hexokinase (D-fructose:ATP) (arm), encoded by Naumovozyma_castellii@Seq_1985 or G0VF23_NAUCC or G0VHB9_NAUCC.
- pmet_r_0533 + 4.9781e-06 prot_G0VF23 → ADP + D-fructose 6-phosphate + H+ in the cytoplasm. hexokinase (D-fructose:ATP) (No1), encoded by G0VF23_NAUCC.
- pmet_r_0533 + 4.9781e-06 prot_G0VHB9 → ADP + D-fructose 6-phosphate + H+ in the cytoplasm. hexokinase (D-fructose:ATP) (No2), encoded by G0VHB9_NAUCC.
- ATP + D-glucose → pmet_r_0534 in the cytoplasm. hexokinase (D-glucose:ATP) (arm), encoded by Naumovozyma_castellii@Seq_1985 or G0VF23_NAUCC or G0VHB9_NAUCC or G0VAV0_NAUCC or G0V558_NAUCC.
- 4.9781e-06 prot_G0VF23 + pmet_r_0534 → ADP + D-glucose 6-phosphate + H+ in the cytoplasm. hexokinase (D-glucose:ATP) (No1), encoded by G0VF23_NAUCC.
- 4.9781e-06 prot_G0VHB9 + pmet_r_0534 → ADP + D-glucose 6-phosphate + H+ in the cytoplasm. hexokinase (D-glucose:ATP) (No2), encoded by G0VHB9_NAUCC.
- pmet_r_0534 + 4.9781e-06 prot_G0VAV0 → ADP + D-glucose 6-phosphate + H+ in the cytoplasm. hexokinase (D-glucose:ATP) (No3), encoded by G0VAV0_NAUCC.
- pmet_r_0534 + 4.9781e-06 prot_G0V558 → ADP + D-glucose 6-phosphate + H+ in the cytoplasm. hexokinase (D-glucose:ATP) (No4), encoded by G0V558_NAUCC.
- ATP + D-mannose → pmet_r_0535 in the cytoplasm. hexokinase (D-mannose:ATP) (arm), encoded by Naumovozyma_castellii@Seq_1985 or G0VF23_NAUCC or G0VHB9_NAUCC.
- 4.9781e-06 prot_G0VF23 + pmet_r_0535 → ADP + D-mannose 6-phosphate + H+ in the cytoplasm. hexokinase (D-mannose:ATP) (No1), encoded by G0VF23_NAUCC.
- 4.9781e-06 prot_G0VHB9 + pmet_r_0535 → ADP + D-mannose 6-phosphate + H+ in the cytoplasm. hexokinase (D-mannose:ATP) (No2), encoded by G0VHB9_NAUCC.
- CoA [mitochondrion] + NAD [mitochondrion] + pyruvate [mitochondrion] + 3.9739e-06 prot_G0VKJ3 [cytoplasm] + 3.9739e-06 prot_G0V725 [cytoplasm] + 3.9739e-06 prot_G0V9G1 [cytoplasm] + 3.9739e-06 prot_G0VIE2 [cytoplasm] + 3.9739e-06 prot_G0VIX5 [cytoplasm] → acetyl-CoA [mitochondrion] + CO2 [mitochondrion] + NADH [mitochondrion]. pyruvate dehydrogenase (No1), encoded by G0VIX5_NAUCC and G0V9G1_NAUCC and NCAS0J00500 and G0V725_NAUCC and G0VIE2_NAUCC.
- 5,10-methenyl-THF [mitochondrion] + H2O [mitochondrion] + 3.0899e-07 prot_G0V763 [cytoplasm] + 3.0899e-07 prot_G0V801 [cytoplasm] + 3.0899e-07 prot_G0VEH3 [cytoplasm] + 3.0899e-07 prot_G0VKJ3 [cytoplasm] → 5-formyltetrahydrofolic acid [mitochondrion] + H+ [mitochondrion]. tetrahydrofolate aminomethyltransferase (No1), encoded by G0V763_NAUCC and G0V801_NAUCC and NCAS0J00500 and G0VEH3_NAUCC.
- alpha-D-ribose 1-phosphate(2-) → ribose-5-phosphate in the cytoplasm. phosphopentomutase (EC 5.4.2.2, 5.4.2.7), encoded by G0VGL0_NAUCC or G0V6A1_NAUCC or G0VC24_NAUCC.
- ribose-5-phosphate → alpha-D-ribose 1-phosphate(2-) in the cytoplasm. phosphopentomutase (reversible) (EC 5.4.2.2, 5.4.2.7), encoded by G0VGL0_NAUCC or G0V6A1_NAUCC or G0VC24_NAUCC.
- UDP-D-glucose → UDP-D-galactose in the cytoplasm. UDPglucose 4-epimerase (EC 5.1.3.2, 5.1.3.3), encoded by G0VFH1_NAUCC.
- UDP-D-galactose → UDP-D-glucose in the cytoplasm. UDPglucose 4-epimerase (reversible) (EC 5.1.3.2, 5.1.3.3), encoded by G0VFH1_NAUCC.
- H+ [mitochondrion] + L-glycine [mitochondrion] + lipoamide [mitochondrion] + 4.2801e-07 prot_G0V763 [cytoplasm] + 4.2801e-07 prot_G0V801 [cytoplasm] + 4.2801e-07 prot_G0VEH3 [cytoplasm] + 4.2801e-07 prot_G0VKJ3 [cytoplasm] → CO2 [mitochondrion] + S(8)-aminomethyldihydrolipoamide [mitochondrion]. glycine-cleavage complex (lipoamide) (No1), encoded by G0V763_NAUCC and G0V801_NAUCC and NCAS0J00500 and G0VEH3_NAUCC.
- S(8)-aminomethyldihydrolipoamide [mitochondrion] + THF [mitochondrion] + 3.0899e-07 prot_G0V763 [cytoplasm] + 3.0899e-07 prot_G0V801 [cytoplasm] + 3.0899e-07 prot_G0VEH3 [cytoplasm] + 3.0899e-07 prot_G0VKJ3 [cytoplasm] → 5,10-methylenetetrahydrofolate [mitochondrion] + ammonium [mitochondrion] + dihydrolipoamide [mitochondrion]. glycine-cleavage system (lipoamide) (No1), encoded by G0V763_NAUCC and G0V801_NAUCC and NCAS0J00500 and G0VEH3_NAUCC.
- dihydrolipoamide + NAD → pmet_r_0505 in the mitochondrion. glycine-cleavage complex (lipoamide) (arm), encoded by (G0V763_NAUCC and G0V801_NAUCC and NCAS0J00500 and G0VEH3_NAUCC) or (G0VBW9_NAUCC and NCAS0J00500 and G0V9W9_NAUCC).
- 3.0899e-07 prot_G0V763 [cytoplasm] + 3.0899e-07 prot_G0V801 [cytoplasm] + 3.0899e-07 prot_G0VEH3 [cytoplasm] + 3.0899e-07 prot_G0VKJ3 [cytoplasm] + pmet_r_0505 [mitochondrion] → H+ [mitochondrion] + lipoamide [mitochondrion] + NADH [mitochondrion]. glycine-cleavage complex (lipoamide) (No1), encoded by G0V763_NAUCC and G0V801_NAUCC and NCAS0J00500 and G0VEH3_NAUCC.
- 2-oxoglutarate [mitochondrion] + H+ [mitochondrion] + lipoamide [mitochondrion] + 4.2801e-07 prot_G0VKJ3 [cytoplasm] + 4.2801e-07 prot_G0V9W9 [cytoplasm] + 4.2801e-07 prot_G0VBW9 [cytoplasm] → CO2 [mitochondrion] + S(8)-succinyldihydrolipoamide [mitochondrion]. oxoglutarate dehydrogenase (lipoamide) (No1), encoded by G0VBW9_NAUCC and NCAS0J00500 and G0V9W9_NAUCC.
- CoA [mitochondrion] + S(8)-succinyldihydrolipoamide [mitochondrion] + 3.0899e-07 prot_G0VKJ3 [cytoplasm] + 3.0899e-07 prot_G0V9W9 [cytoplasm] + 3.0899e-07 prot_G0VBW9 [cytoplasm] → dihydrolipoamide [mitochondrion] + succinyl-CoA [mitochondrion]. oxoglutarate dehydrogenase (dihydrolipoamide S-succinyltransferase) (No1), encoded by G0VBW9_NAUCC and NCAS0J00500 and G0V9W9_NAUCC.
- 3.0899e-07 prot_G0VKJ3 [cytoplasm] + pmet_r_0505 [mitochondrion] + 3.0899e-07 prot_G0V9W9 [cytoplasm] + 3.0899e-07 prot_G0VBW9 [cytoplasm] → H+ [mitochondrion] + lipoamide [mitochondrion] + NADH [mitochondrion]. glycine-cleavage complex (lipoamide) (No2), encoded by G0VBW9_NAUCC and NCAS0J00500 and G0V9W9_NAUCC.
- H+ [mitochondrion] + L-glycine [mitochondrion] + lipoylprotein [mitochondrion] + 3.0899e-07 prot_G0V763 [cytoplasm] + 3.0899e-07 prot_G0V801 [cytoplasm] + 3.0899e-07 prot_G0VEH3 [cytoplasm] + 3.0899e-07 prot_G0VKJ3 [cytoplasm] → CO2 [mitochondrion] + S(8)-aminomethyldihydrolipoylprotein [mitochondrion]. glycine-cleavage complex (lipoylprotein) (No1), encoded by G0V763_NAUCC and G0V801_NAUCC and NCAS0J00500 and G0VEH3_NAUCC.
- S(8)-aminomethyldihydrolipoylprotein [mitochondrion] + THF [mitochondrion] + 3.0899e-07 prot_G0V763 [cytoplasm] + 3.0899e-07 prot_G0V801 [cytoplasm] + 3.0899e-07 prot_G0VEH3 [cytoplasm] + 3.0899e-07 prot_G0VKJ3 [cytoplasm] → 5,10-methylenetetrahydrofolate [mitochondrion] + ammonium [mitochondrion] + dihydrolipoylprotein [mitochondrion]. glycine-cleavage complex (lipoylprotein) (No1), encoded by G0V763_NAUCC and G0V801_NAUCC and NCAS0J00500 and G0VEH3_NAUCC.
- dihydrolipoylprotein [mitochondrion] + NAD [mitochondrion] + 3.0899e-07 prot_G0V763 [cytoplasm] + 3.0899e-07 prot_G0V801 [cytoplasm] + 3.0899e-07 prot_G0VEH3 [cytoplasm] + 3.0899e-07 prot_G0VKJ3 [cytoplasm] → H+ [mitochondrion] + lipoylprotein [mitochondrion] + NADH [mitochondrion]. glycine-cleavage complex (lipoylprotein) (No1), encoded by G0V763_NAUCC and G0V801_NAUCC and NCAS0J00500 and G0VEH3_NAUCC.

Genes: G0VDV7_NAUCC, NCAS0A14240, Naumovozyma_castellii@Seq_4084, G0V666_NAUCC, G0VK69_NAUCC, G0V788_NAUCC, NCAS0C03020, NCAS0D01220, G0VJ37_NAUCC, G0VGL4_NAUCC, G0VDN2_NAUCC, G0VCK2_NAUCC, G0VJM5_NAUCC, G0VFZ0_NAUCC, NCAS0C05630, G0VDS4_NAUCC, G0VKS4_NAUCC, G0V5Y5_NAUCC, G0VGL0_NAUCC, G0V6A1_NAUCC, G0VC24_NAUCC, G0VFH1_NAUCC, G0VAE6_NAUCC, G0V773_NAUCC, NCAS0C03040, NCAS0B03240, G0V924_NAUCC, G0VJC3_NAUCC, G0VGV0_NAUCC, G0VBH6_NAUCC, G0VDX5_NAUCC, NCAS0F04110, G0V763_NAUCC, G0V801_NAUCC, NCAS0J00500, G0VEH3_NAUCC, G0VBW9_NAUCC, G0V9W9_NAUCC, Naumovozyma_castellii@Seq_1985, G0VF23_NAUCC, G0VHB9_NAUCC, G0VAV0_NAUCC, G0V558_NAUCC, G0VGB3_NAUCC, G0VEM6_NAUCC, NCAS0G03180, G0VB23_NAUCC, G0VIX5_NAUCC, G0V9G1_NAUCC, G0V725_NAUCC, G0VIE2_NAUCC, KPYK_NAUCC, NCAS0E02380, G0V834_NAUCC